MapMan bin: RNA processing > messenger ribonucleoparticle (mRNP) export > mRNP remodeling > ATP-dependent helicase (DBP5/LOS4)
Species: Aquilegia oxysepala
Database: MapMan bin assignment (PLAZA 5.0)
Identifier: 16.10.3.1
Parent bin: RNA processing > messenger ribonucleoparticle (mRNP) export > mRNP remodeling

Genes assigned to this bin (2):
- Aqoxy5G04276
- Aqoxy7G01590
